Organism: Brassica rapa

Inferred computationally, by protein orthology, from the curated rice pathway; names of forms and residue numbers follow that pathway's proteins.

Steps, following the curated links (steps without a link are placed after those that make their inputs):

Step 1: Conversion of InsP3 into InsP4
I(3,4,6)P3 + ATP => I(3,4,5,6)P4 + ADP
Takes place in: cytosol
Catalysed by: ITPK, inositol-1,3,4-trisphosphate 5-kinase activity (EC 2.7.1.159)
Where:
  I(3,4,6)P3 = 1D-myo-inositol 3,4,6-trisphosphate
  I(3,4,5,6)P4 = 1D-myo-inositol 3,4,5,6-tetrakisphosphate(8-)
  ITPK = any of Homologues of ITPK1, Homologues of ITPK5
  Homologues of ITPK1 = any of A03p067670.1_BraROA, A03p048380.1_BraROA, A01p004860.1_BraROA
  Homologues of ITPK5 = any of A03p008180.1_BraROA, A03g501030.1_BraROA
Followed by: step 2

Step 2: Conversion of InsP4 into InsP5
I(3,4,5,6)P4 + ATP => I(1,3,4,5,6)P5 + ADP
Takes place in: cytosol
Catalysed by: ITPK, inositol-3,4,5,6-tetrakisphosphate 1-kinase activity (EC 2.7.1.134)
Where:
  I(1,3,4,5,6)P5 = myo-inositol 1,3,4,5,6-pentakisphosphate(10-)
Followed by: step 3

Step 3: Conversion of InsP5 to phytate
I(1,3,4,5,6)P5 + ATP => IP6 + ADP
Takes place in: cytosol
Catalysed by: A06p049250.1_BraROA, inositol-1,2,3,4,6-pentakisphosphate 5-kinase activity (EC 2.7.1.140)
Where:
  IP6 = myo-inositol hexakisphosphate(12-)

Step 4: Conversion of Glu-6P into Inositol-3P
Glc6P => I3P
Takes place in: cytosol
Catalysed by: Homologues of MIPS1, inositol-3-phosphate synthase activity (EC 5.5.1.4)
Where:
  Glc6P = D-glucopyranose 6-phosphate
  I3P = 1D-myo-inositol 3-phosphate
  Homologues of MIPS1 = any of A04p022170.1_BraROA, A09p071310.1_BraROA, A01p000890.1_BraROA, A10g506830.1_BraROA, A02p003890.1_BraROA

Step 5: Conversion of Inositol-3P into Myo-Inositol
I3P + H2O => Ins + Pi
Takes place in: cytosol
Catalysed by: Homologues of IMP-1, inositol monophosphate 1-phosphatase activity (EC 3.1.3.25)
Where:
  Ins = myo-inositol
  Homologues of IMP-1 = any of A03p035000.1_BraROA, A05g510310.1_BraROA

Participating genes (13): A01p000890.1_BraROA, A01p004860.1_BraROA, A02p003890.1_BraROA, A03g501030.1_BraROA, A03p008180.1_BraROA, A03p035000.1_BraROA, A03p048380.1_BraROA, A03p067670.1_BraROA, A04p022170.1_BraROA, A05g510310.1_BraROA, A06p049250.1_BraROA, A09p071310.1_BraROA, A10g506830.1_BraROA

Name of the pathway: Phytic acid biosynthesis (lipid-independent)
Plant Reactome R-BRA-1119434; GO: obsolete myo-inositol hexakisphosphate biosynthetic process, lipid-independent (GO:0033548)

Parent pathway: Phytic acid biosynthesis